Organism: Roseomonas mucosa. Proteins placed by automatic annotation (unreviewed entries).

Sub-pathway: L-ornithine and urea from L-arginine
Step 1 of 1: arginase (EC 3.5.3.1). Genes: APZ41_001880 (A0A1S8DBP2)
  L-arginine + H2O = urea + L-ornithine [RHEA:20569]

Pathway: urea cycle (nitrogen metabolism) in Roseomonas mucosa.
